Organism: Glycine max
Source: MapMan bin assignment (PLAZA 5.0)

Genes assigned to this bin (7):
- Glyma.10G015700
- LOC100306187 (H1/H5 domain-containing protein)
- LOC100775944 (histone H1)
- LOC100785055 (histone H1)
- LOC100795994 (histone H1)
- LOC100797229 (histone H1)
- LOC100810590 (histone H1.2-like)

MapMan bin: Chromatin organisation > chromatin structure > DNA bridging > linker histone (H1)
Identifier: 12.1.2.1
Parent bin: Chromatin organisation > chromatin structure > DNA bridging
